Glycerophospholipid metabolism in Methylobacillus glycogenes JCM 2850 (part 2 of 2)
Subsystem of EMBL GEMs Methylobacillus glycogenes JCM 2850, a genome-scale metabolic model of Methylobacillus glycogenes JCM 2850. It holds 191 reactions and 13 genes.
The model file names no subsystems; reactions are grouped by the subsystem or pathway that their identifiers have in BiGG, VMH, KEGG or MetaCyc, so a group may be only a fragment of its pathway.

102. 2-acyl-glycerophospho-glycerol acyltransferase (n-C18:0)
   2-Acyl-sn-glycero-3-phosphoglycerol (n-C18:0) + ATP + Octadecanoate (n-C18:0) -> AMP + Phosphatidylglycerol (dioctadecanoyl, n-C18:0) + Diphosphate  (cytosol)
   Genes: WP_025871844.1

103. Lysophospholipase L2 (2-acylglycerophosphotidate, n-C18:1)
   2-octadec-11-enoyl-sn-glycerol 3-phosphate + H2O -> Glycerol 3-phosphate + 2 H+ + Octadecenoate (n-C18:1)  (cytosol)

104. 2-acyl-glycerophospho-ethanolamine acyltransferase (n-C18:1)
   2-Acyl-sn-glycero-3-phosphoethanolamine (n-C18:1) + ATP + Octadecenoate (n-C18:1) -> AMP + Phosphatidylethanolamine (dioctadec-11-enoyl, n-C18:1) + Diphosphate  (cytosol)
   Genes: WP_025871844.1

105. 2-acyl-glycerophospho-glycerol acyltransferase (n-C18:1)
   2-Acyl-sn-glycero-3-phosphoglycerol (n-C18:1) + ATP + Octadecenoate (n-C18:1) -> AMP + Phosphatidylglycerol (dioctadec-11-enoyl, n-C18:1) + Diphosphate  (cytosol)
   Genes: WP_025871844.1

106. Phosphatidylglycerol phosphate phosphatase (periplasm, n-C14:0), EC 3.1.3.27
   H2O + Phosphatidylglycerophosphate (didodecanoyl, n-C12:0) -> Phosphatidylglycerol (didodecanoyl, n-C12:0) + Phosphate  (periplasm)
   Genes: WP_036266345.1

107. Cardiolipin synthase (periplasmic, n-C12:0)
   2 Phosphatidylglycerol (didodecanoyl, n-C12:0) <-> Cardiolipin (tetradodecanoyl, n-C12:0) + Glycerol  (periplasm)
   Genes: WP_081774972.1

108. Cardiolipin hydrolase (periplasm, n-C12:0)
   Cardiolipin (tetradodecanoyl, n-C12:0) + H2O -> H+ + 1,2-didodecanoyl-sn-glycerol 3-phosphate + Phosphatidylglycerol (didodecanoyl, n-C12:0)  (periplasm)

109. Phospholipase A1 (phosphatidate, n-C12:0) (periplasm), EC 3.1.1.32
   H2O + 1,2-didodecanoyl-sn-glycerol 3-phosphate -> 2-dodecanoyl-sn-glycerol 3-phosphate + Dodecanoate (n-C12:0)  (periplasm)
   Genes: WP_025869773.1

110. Phospholipase A2 (phosphatidate, n-C12:0) (periplasm), EC 3.1.1.4
   H2O + 1,2-didodecanoyl-sn-glycerol 3-phosphate -> 1-dodecanoyl-sn-glycerol 3-phosphate + Dodecanoate (n-C12:0) + H+  (periplasm)
   Genes: WP_025869773.1

111. Lysophospholipase L1 (2-acylglycerophosphotidate, n-C12:0) (periplasm), EC 3.1.1.5
   1-dodecanoyl-sn-glycerol 3-phosphate + H2O -> Dodecanoate (n-C12:0) + Glycerol 3-phosphate + H+  (periplasm)
   Genes: WP_025872125.1

112. Phospholipase A1 (phosphatidylglycerol, n-C12:0) (periplasm)
   H2O + Phosphatidylglycerol (didodecanoyl, n-C12:0) -> 2-Acyl-sn-glycero-3-phosphoglycerol (n-C12:0) + Dodecanoate (n-C12:0) + H+  (periplasm)
   Genes: WP_025869773.1

113. Phospholipase A2 (phosphatidylglycerol, n-C12:0) (periplasm)
   H2O + Phosphatidylglycerol (didodecanoyl, n-C12:0) -> 1-Acyl-sn-glycero-3-phosphoglycerol (n-C12:0) + Dodecanoate (n-C12:0) + H+  (periplasm)
   Genes: WP_025869773.1

114. Lysophospholipase L1 (2-acylglycerophosphoglycerol, n-C12:0) (periplasm)
   1-Acyl-sn-glycero-3-phosphoglycerol (n-C12:0) + H2O -> Dodecanoate (n-C12:0) + Glycerophosphoglycerol + H+  (periplasm)
   Genes: WP_025872125.1

115. Glycerophosphodiester phosphodiesterase (Glycerophosphoglycerol), EC 3.1.4.46
   Glycerophosphoglycerol + H2O -> Glycerol + Glycerol 3-phosphate + H+  (periplasm)

116. Cardiolipin synthase (periplasmic, n-C14:0)
   2 Phosphatidylglycerol (ditetradecanoyl, n-C14:0) <-> Cardiolipin (tetratetradecanoyl, n-C14:0) + Glycerol  (periplasm)
   Genes: WP_081774972.1

117. Cardiolipin hydrolase (periplasm, n-C14:0)
   Cardiolipin (tetratetradecanoyl, n-C14:0) + H2O -> H+ + 1,2-ditetradecanoyl-sn-glycerol 3-phosphate + Phosphatidylglycerol (ditetradecanoyl, n-C14:0)  (periplasm)

118. Phospholipase A1 (phosphatidate, n-C14:0) (periplasm), EC 3.1.1.32
   H2O + 1,2-ditetradecanoyl-sn-glycerol 3-phosphate -> 2-tetradecanoyl-sn-glycerol 3-phosphate + Tetradecanoate (n-C14:0)  (periplasm)
   Genes: WP_025869773.1

119. Phospholipase A2 (phosphatidate, n-C14:0) (periplasm), EC 3.1.1.4
   H2O + 1,2-ditetradecanoyl-sn-glycerol 3-phosphate -> 1-tetradecanoyl-sn-glycerol 3-phosphate + H+ + Tetradecanoate (n-C14:0)  (periplasm)
   Genes: WP_025869773.1

120. Lysophospholipase L1 (2-acylglycerophosphotidate, n-C14:0) (periplasm), EC 3.1.1.5
   1-tetradecanoyl-sn-glycerol 3-phosphate + H2O -> Glycerol 3-phosphate + H+ + Tetradecanoate (n-C14:0)  (periplasm)
   Genes: WP_025872125.1

121. Phospholipase A1 (phosphatidylglycerol, n-C14:0) (periplasm)
   H2O + Phosphatidylglycerol (ditetradecanoyl, n-C14:0) -> 2-Acyl-sn-glycero-3-phosphoglycerol (n-C14:0) + H+ + Tetradecanoate (n-C14:0)  (periplasm)
   Genes: WP_025869773.1

122. Phospholipase A2 (phosphatidylglycerol, n-C14:0) (periplasm)
   H2O + Phosphatidylglycerol (ditetradecanoyl, n-C14:0) -> 1-Acyl-sn-glycero-3-phosphoglycerol (n-C14:0) + H+ + Tetradecanoate (n-C14:0)  (periplasm)
   Genes: WP_025869773.1

123. Lysophospholipase L1 (2-acylglycerophosphoglycerol, n-C14:0) (periplasm)
   1-Acyl-sn-glycero-3-phosphoglycerol (n-C14:0) + H2O -> Glycerophosphoglycerol + H+ + Tetradecanoate (n-C14:0)  (periplasm)
   Genes: WP_025872125.1

124. Cardiolipin synthase (periplasmic, n-C14:1)
   2 Phosphatidylglycerol (ditetradec-7-enoyl, n-C14:1) <-> Cardiolipin (tetratetradec-7-enoyl, n-C14:1) + Glycerol  (periplasm)
   Genes: WP_081774972.1

125. Cardiolipin hydrolase (periplasm, n-C14:1)
   Cardiolipin (tetratetradec-7-enoyl, n-C14:1) + H2O -> H+ + 1,2-ditetradec-7-enoyl-sn-glycerol 3-phosphate + Phosphatidylglycerol (ditetradec-7-enoyl, n-C14:1)  (periplasm)

126. Phospholipase A1 (phosphatidate, n-C14:1) (periplasm), EC 3.1.1.32
   H2O + 1,2-ditetradec-7-enoyl-sn-glycerol 3-phosphate -> 2-tetradec-7-enoyl-sn-glycerol 3-phosphate + Tetradecenoate (n-C14:1)  (periplasm)
   Genes: WP_025869773.1

127. Phospholipase A2 (phosphatidate, n-C14:1) (periplasm), EC 3.1.1.4
   H2O + 1,2-ditetradec-7-enoyl-sn-glycerol 3-phosphate -> 1-tetradec-7-enoyl-sn-glycerol 3-phosphate + H+ + Tetradecenoate (n-C14:1)  (periplasm)
   Genes: WP_025869773.1

128. Lysophospholipase L1 (2-acylglycerophosphotidate, n-C14:1) (periplasm), EC 3.1.1.5
   1-tetradec-7-enoyl-sn-glycerol 3-phosphate + H2O -> Glycerol 3-phosphate + H+ + Tetradecenoate (n-C14:1)  (periplasm)
   Genes: WP_025872125.1

129. Phospholipase A1 (phosphatidylglycerol, n-C14:1) (periplasm)
   H2O + Phosphatidylglycerol (ditetradec-7-enoyl, n-C14:1) -> 2-Acyl-sn-glycero-3-phosphoglycerol (n-C14:1) + H+ + Tetradecenoate (n-C14:1)  (periplasm)
   Genes: WP_025869773.1

130. Phospholipase A2 (phosphatidylglycerol, n-C14:1) (periplasm)
   H2O + Phosphatidylglycerol (ditetradec-7-enoyl, n-C14:1) -> 1-Acyl-sn-glycero-3-phosphoglycerol (n-C14:1) + H+ + Tetradecenoate (n-C14:1)  (periplasm)
   Genes: WP_025869773.1

131. Lysophospholipase L1 (2-acylglycerophosphoglycerol, n-C14:1) (periplasm)
   1-Acyl-sn-glycero-3-phosphoglycerol (n-C14:1) + H2O -> Glycerophosphoglycerol + H+ + Tetradecenoate (n-C14:1)  (periplasm)
   Genes: WP_025872125.1

132. Cardiolipin synthase (periplasmic, n-C16:0)
   2 Phosphatidylglycerol (dihexadecanoyl, n-C16:0) <-> Cardiolipin (tetrahexadecanoyl, n-C16:0) + Glycerol  (periplasm)
   Genes: WP_081774972.1

133. Cardiolipin hydrolase (periplasm, n-C16:0)
   Cardiolipin (tetrahexadecanoyl, n-C16:0) + H2O -> H+ + 1,2-dihexadecanoyl-sn-glycerol 3-phosphate + Phosphatidylglycerol (dihexadecanoyl, n-C16:0)  (periplasm)

134. Phospholipase A1 (phosphatidate, n-C16:0) (periplasm), EC 3.1.1.32
   H2O + 1,2-dihexadecanoyl-sn-glycerol 3-phosphate -> 2-hexadecanoyl-sn-glycerol 3-phosphate + Hexadecanoate (n-C16:0)  (periplasm)
   Genes: WP_025869773.1

135. Phospholipase A2 (phosphatidate, n-C16:0) (periplasm), EC 3.1.1.4
   H2O + 1,2-dihexadecanoyl-sn-glycerol 3-phosphate -> 1-hexadecanoyl-sn-glycerol 3-phosphate + H+ + Hexadecanoate (n-C16:0)  (periplasm)
   Genes: WP_025869773.1

136. Lysophospholipase L1 (2-acylglycerophosphotidate, n-C16:0) (periplasm), EC 3.1.1.5
   1-hexadecanoyl-sn-glycerol 3-phosphate + H2O -> Glycerol 3-phosphate + H+ + Hexadecanoate (n-C16:0)  (periplasm)
   Genes: WP_025872125.1

137. Phospholipase A1 (phosphatidylglycerol, n-C16:0) (periplasm)
   H2O + Phosphatidylglycerol (dihexadecanoyl, n-C16:0) -> 2-Acyl-sn-glycero-3-phosphoglycerol (n-C16:0) + H+ + Hexadecanoate (n-C16:0)  (periplasm)
   Genes: WP_025869773.1

138. Phospholipase A2 (phosphatidylglycerol, n-C16:0) (periplasm)
   H2O + Phosphatidylglycerol (dihexadecanoyl, n-C16:0) -> 1-Acyl-sn-glycero-3-phosphoglycerol (n-C16:0) + H+ + Hexadecanoate (n-C16:0)  (periplasm)
   Genes: WP_025869773.1

139. Lysophospholipase L1 (2-acylglycerophosphoglycerol, n-C16:0) (periplasm)
   1-Acyl-sn-glycero-3-phosphoglycerol (n-C16:0) + H2O -> Glycerophosphoglycerol + H+ + Hexadecanoate (n-C16:0)  (periplasm)
   Genes: WP_025872125.1

140. Cardiolipin synthase (periplasmic, n-C16:1)
   2 Phosphatidylglycerol (dihexadec-9-enoyl, n-C16:1) <-> Cardiolipin (tetrahexadec-9-enoyl, n-C16:1) + Glycerol  (periplasm)
   Genes: WP_081774972.1

141. Cardiolipin hydrolase (periplasm, n-C16:1)
   Cardiolipin (tetrahexadec-9-enoyl, n-C16:1) + H2O -> H+ + 1,2-dihexadec-9-enoyl-sn-glycerol 3-phosphate + Phosphatidylglycerol (dihexadec-9-enoyl, n-C16:1)  (periplasm)

142. Phospholipase A1 (phosphatidate, n-C16:1) (periplasm)
   H2O + 1,2-dihexadec-9-enoyl-sn-glycerol 3-phosphate -> 2-hexadec-9-enoyl-sn-glycerol 3-phosphate + Hexadecenoate (n-C16:1)  (periplasm)
   Genes: WP_025869773.1

143. Phospholipase A2 (phosphatidate, n-C16:1) (periplasm)
   H2O + 1,2-dihexadec-9-enoyl-sn-glycerol 3-phosphate -> 1-hexadec-9-enoyl-sn-glycerol 3-phosphate + H+ + Hexadecenoate (n-C16:1)  (periplasm)
   Genes: WP_025869773.1

144. Lysophospholipase L1 (2-acylglycerophosphotidate, n-C16:1) (periplasm)
   1-hexadec-9-enoyl-sn-glycerol 3-phosphate + H2O -> Glycerol 3-phosphate + H+ + Hexadecenoate (n-C16:1)  (periplasm)
   Genes: WP_025872125.1

145. Phospholipase A1 (phosphatidylglycerol, n-C16:1) (periplasm)
   H2O + Phosphatidylglycerol (dihexadec-9-enoyl, n-C16:1) -> 2-Acyl-sn-glycero-3-phosphoglycerol (n-C16:1) + H+ + Hexadecenoate (n-C16:1)  (periplasm)
   Genes: WP_025869773.1

146. Phospholipase A2 (phosphatidylglycerol, n-C16:1) (periplasm)
   H2O + Phosphatidylglycerol (dihexadec-9-enoyl, n-C16:1) -> 1-Acyl-sn-glycero-3-phosphoglycerol (n-C16:1) + H+ + Hexadecenoate (n-C16:1)  (periplasm)
   Genes: WP_025869773.1

147. Lysophospholipase L1 (2-acylglycerophosphoglycerol, n-C16:1) (periplasm)
   1-Acyl-sn-glycero-3-phosphoglycerol (n-C16:1) + H2O -> Glycerophosphoglycerol + H+ + Hexadecenoate (n-C16:1)  (periplasm)
   Genes: WP_025872125.1

148. Cardiolipin synthase (periplasmic, n-C18:0)
   2 Phosphatidylglycerol (dioctadecanoyl, n-C18:0) <-> Cardiolipin (tetraoctadecanoyl, n-C18:0) + Glycerol  (periplasm)
   Genes: WP_081774972.1

149. Cardiolipin hydrolase (periplasm, n-C18:0)
   Cardiolipin (tetraoctadecanoyl, n-C18:0) + H2O -> H+ + 1,2-dioctadecanoyl-sn-glycerol 3-phosphate + Phosphatidylglycerol (dioctadecanoyl, n-C18:0)  (periplasm)

150. Phospholipase A1 (phosphatidate, n-C18:0) (periplasm), EC 3.1.1.32
   H2O + 1,2-dioctadecanoyl-sn-glycerol 3-phosphate -> 2-octadecanoyl-sn-glycerol 3-phosphate + Octadecanoate (n-C18:0)  (periplasm)
   Genes: WP_025869773.1

151. Phospholipase A2 (phosphatidate, n-C18:0) (periplasm), EC 3.1.1.4
   H2O + 1,2-dioctadecanoyl-sn-glycerol 3-phosphate -> 1-octadecanoyl-sn-glycerol 3-phosphate + H+ + Octadecanoate (n-C18:0)  (periplasm)
   Genes: WP_025869773.1

152. Lysophospholipase L1 (2-acylglycerophosphotidate, n-C18:0) (periplasm), EC 3.1.1.5
   1-octadecanoyl-sn-glycerol 3-phosphate + H2O -> Glycerol 3-phosphate + H+ + Octadecanoate (n-C18:0)  (periplasm)
   Genes: WP_025872125.1

153. Phospholipase A1 (phosphatidylglycerol, n-C18:0) (periplasm)
   H2O + Phosphatidylglycerol (dioctadecanoyl, n-C18:0) -> 2-Acyl-sn-glycero-3-phosphoglycerol (n-C18:0) + H+ + Octadecanoate (n-C18:0)  (periplasm)
   Genes: WP_025869773.1

154. Phospholipase A2 (phosphatidylglycerol, n-C18:0) (periplasm)
   H2O + Phosphatidylglycerol (dioctadecanoyl, n-C18:0) -> 1-Acyl-sn-glycero-3-phosphoglycerol (n-C18:0) + H+ + Octadecanoate (n-C18:0)  (periplasm)
   Genes: WP_025869773.1

155. Lysophospholipase L1 (2-acylglycerophosphoglycerol, n-C18:0) (periplasm)
   1-Acyl-sn-glycero-3-phosphoglycerol (n-C18:0) + H2O -> Glycerophosphoglycerol + H+ + Octadecanoate (n-C18:0)  (periplasm)
   Genes: WP_025872125.1

156. Cardiolipin synthase (periplasmic, n-C18:1)
   2 Phosphatidylglycerol (dioctadec-11-enoyl, n-C18:1) <-> Cardiolipin (tetraoctadec-11-enoyl, n-C18:1) + Glycerol  (periplasm)
   Genes: WP_081774972.1

157. Cardiolipin hydrolase (periplasm, n-C18:1)
   Cardiolipin (tetraoctadec-11-enoyl, n-C18:1) + H2O -> H+ + 1,2-dioctadec-11-enoyl-sn-glycerol 3-phosphate + Phosphatidylglycerol (dioctadec-11-enoyl, n-C18:1)  (periplasm)

158. Phospholipase A1 (phosphatidate, n-C18:1) (periplasm)
   H2O + 1,2-dioctadec-11-enoyl-sn-glycerol 3-phosphate -> 2-octadec-11-enoyl-sn-glycerol 3-phosphate + Octadecenoate (n-C18:1)  (periplasm)
   Genes: WP_025869773.1

159. Phospholipase A2 (phosphatidate, n-C18:1) (periplasm)
   H2O + 1,2-dioctadec-11-enoyl-sn-glycerol 3-phosphate -> 1-octadec-11-enoyl-sn-glycerol 3-phosphate + H+ + Octadecenoate (n-C18:1)  (periplasm)
   Genes: WP_025869773.1

160. Lysophospholipase L1 (2-acylglycerophosphotidate, n-C18:1) (periplasm)
   1-octadec-11-enoyl-sn-glycerol 3-phosphate + H2O -> Glycerol 3-phosphate + H+ + Octadecenoate (n-C18:1)  (periplasm)
   Genes: WP_025872125.1

161. Phospholipase A1 (phosphatidylglycerol, n-C18:1) (periplasm)
   H2O + Phosphatidylglycerol (dioctadec-11-enoyl, n-C18:1) -> 2-Acyl-sn-glycero-3-phosphoglycerol (n-C18:1) + H+ + Octadecenoate (n-C18:1)  (periplasm)
   Genes: WP_025869773.1

162. Phospholipase A2 (phosphatidylglycerol, n-C18:1) (periplasm)
   H2O + Phosphatidylglycerol (dioctadec-11-enoyl, n-C18:1) -> 1-Acyl-sn-glycero-3-phosphoglycerol (n-C18:1) + H+ + Octadecenoate (n-C18:1)  (periplasm)
   Genes: WP_025869773.1

163. Lysophospholipase L1 (2-acylglycerophosphoglycerol, n-C18:1) (periplasm)
   1-Acyl-sn-glycero-3-phosphoglycerol (n-C18:1) + H2O -> Glycerophosphoglycerol + H+ + Octadecenoate (n-C18:1)  (periplasm)
   Genes: WP_025872125.1

164. Phosphatidylglycerol phosphate phosphatase (periplasm, n-C14:0)
   H2O + Phosphatidylglycerophosphate (ditetradecanoyl, n-C14:0) -> Phosphatidylglycerol (ditetradecanoyl, n-C14:0) + Phosphate  (periplasm)
   Genes: WP_036266345.1

165. Phosphatidylglycerol phosphate phosphatase (periplasm, n-C14:1)
   H2O + Phosphatidylglycerophosphate (ditetradec-7-enoyl, n-C14:1) -> Phosphatidylglycerol (ditetradec-7-enoyl, n-C14:1) + Phosphate  (periplasm)
   Genes: WP_036266345.1

166. Phosphatidylglycerol phosphate phosphatase (periplasm, n-C16:0), EC 3.1.3.27
   H2O + Phosphatidylglycerophosphate (dihexadecanoyl, n-C16:0) -> Phosphatidylglycerol (dihexadecanoyl, n-C16:0) + Phosphate  (periplasm)
   Genes: WP_036266345.1

167. Phosphatidylglycerol phosphate phosphatase (periplasm, n-C16:1), EC 3.1.3.27
   H2O + Phosphatidylglycerophosphate (dihexadec-9-enoyl, n-C16:1) -> Phosphatidylglycerol (dihexadec-9-enoyl, n-C16:1) + Phosphate  (periplasm)
   Genes: WP_036266345.1

168. Phosphatidylglycerol phosphate phosphatase (periplasm, n-C18:0), EC 3.1.3.27
   H2O + Phosphatidylglycerophosphate (dioctadecanoyl, n-C18:0) -> Phosphatidylglycerol (dioctadecanoyl, n-C18:0) + Phosphate  (periplasm)
   Genes: WP_036266345.1

169. Phosphatidylglycerol phosphate phosphatase (periplasm, n-C18:1), EC 3.1.3.27
   H2O + Phosphatidylglycerophosphate (dioctadec-11-enoyl, n-C18:1) -> Phosphatidylglycerol (dioctadec-11-enoyl, n-C18:1) + Phosphate  (periplasm)
   Genes: WP_036266345.1

170. Phospholipase A1 (phosphatidylethanolamine, n-C12:0) (periplasm)
   H2O + Phosphatidylethanolamine (didodecanoyl, n-C12:0) -> 2-Acyl-sn-glycero-3-phosphoethanolamine (n-C12:0) + Dodecanoate (n-C12:0) + H+  (periplasm)
   Genes: WP_025869773.1

171. Phospholipase A1 (phosphatidylethanolamine, n-C14:0) (periplasm)
   H2O + Phosphatidylethanolamine (ditetradecanoyl, n-C14:0) -> 2-Acyl-sn-glycero-3-phosphoethanolamine (n-C14:0) + H+ + Tetradecanoate (n-C14:0)  (periplasm)
   Genes: WP_025869773.1

172. Phospholipase A1 (phosphatidylethanolamine, n-C14:1) (periplasm)
   H2O + Phosphatidylethanolamine (ditetradec-7-enoyl, n-C14:1) -> 2-Acyl-sn-glycero-3-phosphoethanolamine (n-C14:1) + H+ + Tetradecenoate (n-C14:1)  (periplasm)
   Genes: WP_025869773.1

173. Phospholipase A1 (phosphatidylethanolamine, n-C16:0) (periplasm), EC 3.1.1.32
   H2O + Phosphatidylethanolamine (dihexadecanoyl, n-C16:0) -> 2-Acyl-sn-glycero-3-phosphoethanolamine (n-C16:0) + H+ + Hexadecanoate (n-C16:0)  (periplasm)
   Genes: WP_025869773.1

174. Phospholipase A1 (phosphatidylethanolamine, n-C16:1) (periplasm)
   H2O + Phosphatidylethanolamine (dihexadec-9enoyl, n-C16:1) -> 2-Acyl-sn-glycero-3-phosphoethanolamine (n-C16:1) + H+ + Hexadecenoate (n-C16:1)  (periplasm)
   Genes: WP_025869773.1

175. Phospholipase A1 (phosphatidylethanolamine, n-C18:0) (periplasm), EC 3.1.1.32
   H2O + Phosphatidylethanolamine (dioctadecanoyl, n-C18:0) -> 2-Acyl-sn-glycero-3-phosphoethanolamine (n-C18:0) + H+ + Octadecanoate (n-C18:0)  (periplasm)
   Genes: WP_025869773.1

176. Phospholipase A1 (phosphatidylethanolamine, n-C18:1) (periplasm)
   H2O + Phosphatidylethanolamine (dioctadec-11-enoyl, n-C18:1) -> 2-Acyl-sn-glycero-3-phosphoethanolamine (n-C18:1) + H+ + Octadecenoate (n-C18:1)  (periplasm)
   Genes: WP_025869773.1

177. Phospholipase A2 (phosphatidylethanolamine, n-C12:0) (periplasm)
   H2O + Phosphatidylethanolamine (didodecanoyl, n-C12:0) -> 1-Acyl-sn-glycero-3-phosphoethanolamine (n-C12:0) + Dodecanoate (n-C12:0) + H+  (periplasm)
   Genes: WP_025869773.1

178. Lysophospholipase L1 (2-acylglycerophosphoethanolamine, n-C12:0) (periplasm)
   1-Acyl-sn-glycero-3-phosphoethanolamine (n-C12:0) + H2O -> Dodecanoate (n-C12:0) + Sn-Glycero-3-phosphoethanolamine + H+  (periplasm)
   Genes: WP_025872125.1

179. Glycerophosphodiester phosphodiesterase (Glycerophosphoethanolamine), EC 3.1.4.46
   Sn-Glycero-3-phosphoethanolamine + H2O -> Ethanolamine + Glycerol 3-phosphate + H+  (periplasm)

180. Phospholipase A2 (phosphatidylethanolamine, n-C14:0) (periplasm)
   H2O + Phosphatidylethanolamine (ditetradecanoyl, n-C14:0) -> 1-Acyl-sn-glycero-3-phosphoethanolamine (n-C14:0) + H+ + Tetradecanoate (n-C14:0)  (periplasm)
   Genes: WP_025869773.1

181. Lysophospholipase L1 (2-acylglycerophosphoethanolamine, n-C14:0) (periplasm)
   1-Acyl-sn-glycero-3-phosphoethanolamine (n-C14:0) + H2O -> Sn-Glycero-3-phosphoethanolamine + H+ + Tetradecanoate (n-C14:0)  (periplasm)
   Genes: WP_025872125.1

182. Phospholipase A2 (phosphatidylethanolamine, n-C14:1) (periplasm)
   H2O + Phosphatidylethanolamine (ditetradec-7-enoyl, n-C14:1) -> 1-Acyl-sn-glycero-3-phosphoethanolamine (n-C14:1) + H+ + Tetradecenoate (n-C14:1)  (periplasm)
   Genes: WP_025869773.1

183. Lysophospholipase L1 (2-acylglycerophosphoethanolamine, n-C14:1) (periplasm)
   1-Acyl-sn-glycero-3-phosphoethanolamine (n-C14:1) + H2O -> Sn-Glycero-3-phosphoethanolamine + H+ + Tetradecenoate (n-C14:1)  (periplasm)
   Genes: WP_025872125.1

184. Phospholipase A2 (phosphatidylethanolamine, n-C16:0) (periplasm)
   H2O + Phosphatidylethanolamine (dihexadecanoyl, n-C16:0) -> 1-Acyl-sn-glycero-3-phosphoethanolamine (n-C16:0) + H+ + Hexadecanoate (n-C16:0)  (periplasm)
   Genes: WP_025869773.1

185. Lysophospholipase L1 (2-acylglycerophosphoethanolamine, n-C16:0) (periplasm)
   1-Acyl-sn-glycero-3-phosphoethanolamine (n-C16:0) + H2O -> Sn-Glycero-3-phosphoethanolamine + H+ + Hexadecanoate (n-C16:0)  (periplasm)
   Genes: WP_025872125.1

186. Phospholipase A2 (phosphatidylethanolamine, n-C16:1) (periplasm)
   H2O + Phosphatidylethanolamine (dihexadec-9enoyl, n-C16:1) -> 1-Acyl-sn-glycero-3-phosphoethanolamine (n-C16:1) + H+ + Hexadecenoate (n-C16:1)  (periplasm)
   Genes: WP_025869773.1

187. Lysophospholipase L1 (2-acylglycerophosphoethanolamine, n-C16:1) (periplasm)
   1-Acyl-sn-glycero-3-phosphoethanolamine (n-C16:1) + H2O -> Sn-Glycero-3-phosphoethanolamine + H+ + Hexadecenoate (n-C16:1)  (periplasm)
   Genes: WP_025872125.1

188. Phospholipase A2 (phosphatidylethanolamine, n-C18:0) (periplasm)
   H2O + Phosphatidylethanolamine (dioctadecanoyl, n-C18:0) -> 1-Acyl-sn-glycero-3-phosphoethanolamine (n-C18:0) + H+ + Octadecanoate (n-C18:0)  (periplasm)
   Genes: WP_025869773.1

189. Lysophospholipase L1 (2-acylglycerophosphoethanolamine, n-C18:0) (periplasm)
   1-Acyl-sn-glycero-3-phosphoethanolamine (n-C18:0) + H2O -> Sn-Glycero-3-phosphoethanolamine + H+ + Octadecanoate (n-C18:0)  (periplasm)
   Genes: WP_025872125.1

190. Phospholipase A2 (phosphatidylethanolamine, n-C18:1) (periplasm)
   H2O + Phosphatidylethanolamine (dioctadec-11-enoyl, n-C18:1) -> 1-Acyl-sn-glycero-3-phosphoethanolamine (n-C18:1) + H+ + Octadecenoate (n-C18:1)  (periplasm)
   Genes: WP_025869773.1

191. Lysophospholipase L1 (2-acylglycerophosphoethanolamine, n-C18:1) (periplasm)
   1-Acyl-sn-glycero-3-phosphoethanolamine (n-C18:1) + H2O -> Sn-Glycero-3-phosphoethanolamine + H+ + Octadecenoate (n-C18:1)  (periplasm)
   Genes: WP_025872125.1